A KEGG organism pathway
Organism: Pyxidicoccus parkwayensis (Prokaryotes > Bacteria > Myxococcota > Pyxidicoccus)
Derived from the reference map by orthology, which does not show that the pathway is active here.
Only part of this genome's gene assignments is listed here.

[Reaction sequence 1 (genes listed for only part of it)]
Step 1: D-Fructose 6-phosphate => D-Glucosamine 6-phosphate. L-Glutamine + D-Fructose 6-phosphate <=> L-Glutamate + D-Glucosamine 6-phosphate (R00768, EC 2.6.1.16). Catalysed by glutamine---fructose-6-phosphate transaminase (isomerizing): glmS (JY651_31725).
Step 2: D-Glucosamine 6-phosphate <=> alpha-D-Glucosamine 1-phosphate. alpha-D-Glucosamine 1-phosphate <=> D-Glucosamine 6-phosphate (R02060, EC 5.4.2.10). Catalysed by phosphoglucosamine mutase: JY651_10400.
Step 3: alpha-D-Glucosamine 1-phosphate => N-Acetyl-alpha-D-glucosamine 1-phosphate. Acetyl-CoA + alpha-D-Glucosamine 1-phosphate <=> CoA + N-Acetyl-alpha-D-glucosamine 1-phosphate (R05332, EC 2.3.1.157). Catalysed by bifunctional UDP-N-acetylglucosamine pyrophosphorylase / glucosamine-1-phosphate N-acetyltransferase: glmU (JY651_31730).
Step 4: N-Acetyl-alpha-D-glucosamine 1-phosphate => UDP-N-acetyl-alpha-D-glucosamine. UTP + N-Acetyl-alpha-D-glucosamine 1-phosphate <=> Diphosphate + UDP-N-acetyl-alpha-D-glucosamine (R00416, EC 2.7.7.23). Catalysed by bifunctional UDP-N-acetylglucosamine pyrophosphorylase / glucosamine-1-phosphate N-acetyltransferase: glmU.
Step 5: UDP-N-acetyl-alpha-D-glucosamine => UDP-N-acetyl-3-(1-carboxyvinyl)-D-glucosamine. Phosphoenolpyruvate + UDP-N-acetyl-alpha-D-glucosamine <=> UDP-N-acetyl-3-(1-carboxyvinyl)-D-glucosamine + Orthophosphate (R00660, EC 2.5.1.7). Catalysed by UDP-N-acetylglucosamine 1-carboxyvinyltransferase: murA (JY651_07105).
Step 6: UDP-N-acetyl-3-(1-carboxyvinyl)-D-glucosamine => UDP-N-acetylmuramate. Reaction R03191 or R03192.

[Further reactions]
* alpha-D-Glucose => alpha-D-Glucose 6-phosphate. ATP + alpha-D-Glucose <=> ADP + alpha-D-Glucose 6-phosphate (R01786, EC 2.7.1.2). Catalysed by glucokinase: JY651_48630.
* D-Glucosamine 6-phosphate => D-Fructose 6-phosphate. D-Glucosamine 6-phosphate + H2O <=> D-Fructose 6-phosphate + Ammonia (R00765, EC 3.5.99.6). Catalysed by glucosamine-6-phosphate deaminase: nagB (JY651_49490).
* UDP-N-acetyl-alpha-D-glucosamine <=> UDP-N-acetyl-D-mannosamine (R00420, EC 5.1.3.14). Catalysed by UDP-N-acetylglucosamine 2-epimerase (non-hydrolysing): wecB (JY651_33425).
* Chitobiose => N-Acetyl-D-glucosamine. Chitobiose + H2O <=> 2 N-Acetyl-D-glucosamine (R00022, EC 3.2.1.52). Catalysed by beta-N-acetylhexosaminidase: nagZ (JY651_47375).
* N-Acetylmuramic acid 6-phosphate <=> N-Acetyl-D-glucosamine 6-phosphate. (R)-Lactate + N-Acetyl-D-glucosamine 6-phosphate <=> N-Acetylmuramic acid 6-phosphate + H2O (R08555, EC 4.2.1.126). Catalysed by N-acetylmuramic acid 6-phosphate etherase: murQ (JY651_23950).
* alpha-D-Glucose 6-phosphate <=> beta-D-Fructose 6-phosphate (R02740, EC 5.3.1.9). Catalysed by glucose-6-phosphate isomerase: JY651_45225.
* alpha-D-Glucose 6-phosphate <=> D-Fructose 6-phosphate (R13199, EC 5.3.1.9). Catalysed by glucose-6-phosphate isomerase: JY651_45225.
* D-Glucose 1-phosphate <=> ADP-glucose. ATP + D-Glucose 1-phosphate <=> Diphosphate + ADP-glucose (R00948, EC 2.7.7.27). Catalysed by glucose-1-phosphate adenylyltransferase: glgC (JY651_30735), glgC (JY651_47210).
* D-Glucose 1-phosphate => dTDP-glucose. dTTP + D-Glucose 1-phosphate <=> Diphosphate + dTDP-glucose (R02328, EC 2.7.7.24). Catalysed by glucose-1-phosphate thymidylyltransferase: rfbA (JY651_09215).

Name of this pathway: Amino sugar and nucleotide sugar metabolism - Pyxidicoccus parkwayensis
KEGG pathway ppak00520
Class: Metabolism > Glycan biosynthesis and metabolism

[Modules complete in this genome]
* UDP-GlcNAc biosynthesis, prokaryotes, Fru-6P => UDP-GlcNAc (M00909)
* UDP-MurNAc biosynthesis, Fru-6P => UDP-MurNAc (M00995)
